Organism: Hydrogenovibrio crunogenus. Proteins placed by automatic annotation (unreviewed entries).

Sub-pathway: S-adenosyl-L-methionine from L-methionine
Step 1 of 1: methionine adenosyltransferase (EC 2.5.1.6). Genes: metK (GHNINEIG_01938, A0A4P7P143)
  L-methionine + ATP + H2O = S-adenosyl-L-methionine + phosphate + diphosphate [RHEA:21080]

Pathway: S-adenosyl-L-methionine biosynthesis (amino-acid biosynthesis) in Hydrogenovibrio crunogenus.
